A KEGG organism pathway
Organism: Niallia circulans (Prokaryotes > Bacteria > Bacilli > Niallia)
Genes are placed on KEGG's reference pathway by orthology. The organism may not use every step.

Genes
* C2I06_14095: undecaprenyl-phosphate alpha-N-acetylglucosaminyl 1-phosphate transferase [K02851; EC 2.7.8.33, 2.7.8.35]
* cysE (C2I06_19320): serine O-acetyltransferase [K00640; EC 2.3.1.30]
* C2I06_15975: polysaccharide pyruvyl transferase family protein [K13665]

This pathway is Exopolysaccharide biosynthesis - Niallia circulans.
KEGG pathway bcir00543
Class: Metabolism > Glycan biosynthesis and metabolism
